# Protein homeostasis > ubiquitin-proteasome system > ubiquitin-fold protein conjugation > ubiquitin conjugation (ubiquitylation) > ubiquitin-ligase E3 activities > RBR-type E3 ligase activities

Organism: Salvia bowleyana
Source: MapMan bin assignment (PLAZA 5.0)

Protein homeostasis > ubiquitin-proteasome system > ubiquitin-fold protein conjugation > ubiquitin conjugation (ubiquitylation) > ubiquitin-ligase E3 activities > RBR-type E3 ligase activities > E3 ubiquitin ligase (RBR-Ariadne) (13):
- SalBow1G1978
- SalBow1G5688
- SalBow3G2370
- SalBow3G3671
- SalBow6G0398
- SalBow6G1486
- SalBow6G1883
- SalBow6G2251
- SalBow6G3509
- SalBow6G4079
- SalBow6G4829
- SalBow6G5253
- SalBow6G5288

Protein homeostasis > ubiquitin-proteasome system > ubiquitin-fold protein conjugation > ubiquitin conjugation (ubiquitylation) > ubiquitin-ligase E3 activities > RBR-type E3 ligase activities > E3 ubiquitin ligase (ARA54) (1):
SalBow6G4293

Protein homeostasis > ubiquitin-proteasome system > ubiquitin-fold protein conjugation > ubiquitin conjugation (ubiquitylation) > ubiquitin-ligase E3 activities > RBR-type E3 ligase activities > E3 ubiquitin ligase (RBR-Helicase) (1):
SalBow1G6336

Protein homeostasis > ubiquitin-proteasome system > ubiquitin-fold protein conjugation > ubiquitin conjugation (ubiquitylation) > ubiquitin-ligase E3 activities > RBR-type E3 ligase activities > plant-specific E3 ubiquitin ligase (RSL/RFA) (8):
SalBow6G3378 SalBow5G5495 SalBow2G1534 SalBow6G1561 SalBow3G4416 SalBow3G3479 SalBow3G1631 SalBow1G0658

Identifier: 19.2.2.1.4.4
Parent bin: Protein homeostasis > ubiquitin-proteasome system > ubiquitin-fold protein conjugation > ubiquitin conjugation (ubiquitylation) > ubiquitin-ligase E3 activities
Child terms with annotated genes: Protein homeostasis > ubiquitin-proteasome system > ubiquitin-fold protein conjugation > ubiquitin conjugation (ubiquitylation) > ubiquitin-ligase E3 activities > RBR-type E3 ligase activities > E3 ubiquitin ligase (RBR-Ariadne) (13); Protein homeostasis > ubiquitin-proteasome system > ubiquitin-fold protein conjugation > ubiquitin conjugation (ubiquitylation) > ubiquitin-ligase E3 activities > RBR-type E3 ligase activities > E3 ubiquitin ligase (ARA54) (1); Protein homeostasis > ubiquitin-proteasome system > ubiquitin-fold protein conjugation > ubiquitin conjugation (ubiquitylation) > ubiquitin-ligase E3 activities > RBR-type E3 ligase activities > E3 ubiquitin ligase (RBR-Helicase) (1); Protein homeostasis > ubiquitin-proteasome system > ubiquitin-fold protein conjugation > ubiquitin conjugation (ubiquitylation) > ubiquitin-ligase E3 activities > RBR-type E3 ligase activities > plant-specific E3 ubiquitin ligase (RSL/RFA) (8)
